MapMan bin: Cell division > DNA replication > organelle machinery > genome stability maintenance > recombinase (RecA)
Species: Physcomitrium patens
Database: MapMan bin assignment (MapMan store resource 542)
Identifier: 13.1.6.8.1
Parent bin: Cell division > DNA replication > organelle machinery > genome stability maintenance

Genes assigned to this bin (2):
- pp3c17_14880v3.1
- pp3c25_4870v3.1
